Organism: Aquilegia oxysepala
Source: MapMan bin assignment (PLAZA 5.0)

Genes assigned to this bin (1):
- Aqoxy2G01378

MapMan bin: Photosynthesis > calvin cycle > ribulose-1,5-bisphosphat carboxylase/oxygenase (RuBisCo) activity > RuBisCo regulation > carboxy-D-arabinitol-1-phosphatase (CA1PP)
Identifier: 1.2.1.3.4
Parent bin: Photosynthesis > calvin cycle > ribulose-1,5-bisphosphat carboxylase/oxygenase (RuBisCo) activity > RuBisCo regulation
